# Pentose and glucuronate interconversions - Hyphomicrobium nitrativorans
KEGG pathway hni00040
Organism: Hyphomicrobium nitrativorans (Prokaryotes > Bacteria > Alphaproteobacteria > Hyphomicrobium)
Derived from the reference map by orthology, which does not show that the pathway is active here.
Class: Metabolism > Carbohydrate metabolism

## Reactions
- UDP-glucose <=> UDP-glucuronate. UDP-glucose + H2O + 2 NAD+ <=> UDP-glucuronate + 2 NADH + 2 H+ (R00286, EC 1.1.1.22). Catalysed by UDPglucose 6-dehydrogenase: W911_13915.
- D-Glucose 1-phosphate => UDP-glucose. UTP + D-Glucose 1-phosphate <=> Diphosphate + UDP-glucose (R00289, EC 2.7.7.9). Catalysed by UTP--glucose-1-phosphate uridylyltransferase: W911_15405.
- D-Ribulose 5-phosphate <=> D-Xylulose 5-phosphate (R01529, EC 5.1.3.1). Catalysed by ribulose-phosphate 3-epimerase: W911_05875.
- D-Ribulose 1-phosphate <=> Glycerone phosphate + Glycolaldehyde (R12696, EC 4.1.2.17). Catalysed by L-fuculose-phosphate aldolase: W911_17280.
